A KEGG organism pathway
Organism: Fusarium poae (Eukaryotes > Fungi > Ascomycetes > Sordariomycetes)
Derived from the reference map by orthology, which does not show that the pathway is active here.

Reaction sequence 1
1. Sulfate <=> Adenylyl sulfate. ATP + Sulfate <=> Diphosphate + Adenylyl sulfate (R00529, EC 2.7.7.4). Catalysed by sulfate adenylyltransferase: MET3 (FPOAC1_005028).
2. Adenylyl sulfate => 3'-Phosphoadenylyl sulfate. ATP + Adenylyl sulfate <=> ADP + 3'-Phosphoadenylyl sulfate (R00509, EC 2.7.1.25). Catalysed by adenylylsulfate kinase: FPOAC1_001428.
3. 3'-Phosphoadenylyl sulfate => Sulfite. Thioredoxin + 3'-Phosphoadenylyl sulfate <=> Thioredoxin disulfide + Sulfite + Adenosine 3',5'-bisphosphate (R02021, EC 1.8.4.8). Catalysed by phosphoadenosine phosphosulfate reductase: FPOAC1_004639.
4. Sulfite <=> Hydrogen sulfide. Hydrogen sulfide + 3 NADP+ + 3 H2O <=> Sulfite + 3 NADPH + 3 H+ (R00858, EC 1.8.1.2). Catalysed by sulfite reductase (NADPH) flavoprotein alpha-component: FPOAC1_004569; sulfite reductase (NADPH) hemoprotein beta-component: FPOAC1_002600.

Further reactions
O-Acetyl-L-serine + Hydrogen sulfide => L-Cysteine. O-Acetyl-L-serine + Hydrogen sulfide <=> L-Cysteine + Acetate (R00897, EC 2.5.1.47). Catalysed by cysteine synthase: CYS12 (FPOAC1_000962), CYS17 (FPOAC1_011065); O-acetylhomoserine/O-acetylserine sulfhydrylase: FPOAC1_001524.
Sulfate <=> Adenylyl sulfate. ADP + Sulfate <=> Orthophosphate + Adenylyl sulfate (R00530, EC 2.7.7.5). Catalysed by sulfate adenylyltransferase (ADP) / ATP adenylyltransferase: FPOAC1_010318.
3'-Phosphoadenylyl sulfate => Adenylyl sulfate. 3'-Phosphoadenylyl sulfate + H2O <=> Adenylyl sulfate + Orthophosphate (R00508, EC 3.1.3.7). Catalysed by 3'(2'), 5'-bisphosphate nucleotidase: FPOAC1_001826, FPOAC1_010869, FPOAC1_012129.
Sulfite => Sulfate. Sulfite + Oxygen + H2O <=> Sulfate + Hydrogen peroxide (R00533, EC 1.8.3.1). Catalysed by sulfite oxidase: FPOAC1_011295, FPOAC1_011466.
O-Succinyl-L-homoserine + Hydrogen sulfide => Succinate + L-Homocysteine. O-Succinyl-L-homoserine + Hydrogen sulfide <=> L-Homocysteine + Succinate (R01288, EC 2.5.1.48). Catalysed by cystathionine gamma-synthase: FPOAC1_000522, FPOAC1_005063, MET7 (FPOAC1_011780).
Hydrogen sulfide => S-Sulfanylglutathione. Hydrogen sulfide + Glutathione + Quinone <=> S-Sulfanylglutathione + Hydroquinone (R11929, EC 1.8.5.8). Catalysed by eukaryotic sulfide quinone oxidoreductase: FPOAC1_005619.
Thiosulfate => Sulfite. Thiosulfate + Cyanide ion <=> Sulfite + Thiocyanate (R01931, EC 2.8.1.1). Catalysed by thiosulfate/3-mercaptopyruvate sulfurtransferase: FPOAC1_001619.
L-Homoserine => O-Succinyl-L-homoserine. Succinyl-CoA + L-Homoserine <=> CoA + O-Succinyl-L-homoserine (R01777, EC 2.3.1.46). Catalysed by homoserine O-acetyltransferase/O-succinyltransferase: FPOAC1_008089.

The pathway described above: Sulfur metabolism - Fusarium poae
KEGG pathway fpoa00920
Class: Metabolism > Energy metabolism

Modules complete in this genome
Assimilatory sulfate reduction, sulfate => H2S (M00176)
